IMP biosynthesis via salvage pathway in Martinezella hainanensis

Class: Purine metabolism. Proteins placed by automatic annotation (unreviewed entries).

Sub-pathway: IMP from hypoxanthine
Step 1 of 1: hypoxanthine phosphoribosyltransferase (EC 2.4.2.8). Genes: GA0061100_104563 (A0A1C3V7W1)
  GMP + diphosphate = guanine + 5-phospho-alpha-D-ribose 1-diphosphate [RHEA:25424]
  IMP + diphosphate = hypoxanthine + 5-phospho-alpha-D-ribose 1-diphosphate [RHEA:17973]
